One subsystem of YL32 (AGStecher/OMM12-Resource), a genome-scale metabolic model of Enterocloster clostridioformis: 4 reactions and 3 genes.

1. L-methionine methanethiol-lyase (deaminating;2-oxobutanoate-forming), EC 4.4.1.11
   H2O + L-Methionine -> NH3 + MTTL + 2-Oxobutyrate  (cytosol)
   Genes: QQQ98225_1 or QQR00340_1 or QQR01681_1

2. Selenomethionine methanethiol-lyase (deaminating), EC 4.4.1.11
   H2O + Selenomethionine <-> NH3 + 2-Oxobutyrate + Methaneselenol  (cytosol)
   Genes: QQQ98225_1 or QQR00340_1 or QQR01681_1

3. L-methionine methanethiol-lyase, EC 4.4.1.11
   L-Methionine <-> MTTL + 2-Aminobut-2-enoate  (cytosol)
   Genes: QQQ98225_1 or QQR00340_1 or QQR01681_1

4. 2-Aminobut-2-enoate aminohydrolase (spontaneous), EC 4.4.1.2
   H2O + 2-Aminobut-2-enoate -> NH3 + 2-Oxobutyrate  (cytosol)
   Genes: QQQ98225_1 or QQR00340_1 or QQR01681_1

Genes: QQQ98225_1, QQR00340_1, QQR01681_1

Subsystem: dimethyl sulfide biosynthesis from methionine